EMBL GEMs Geobacillus thermodenitrificans NG80 2: Lysine metabolism
Organism: Geobacillus thermodenitrificans NG80 2
6 reactions and 6 genes.
The model file names no subsystems; reactions are grouped by the subsystem or pathway that their identifiers have in BiGG, VMH, KEGG or MetaCyc, so a group may be only a fragment of its pathway.

1. Lysine oxygenase, EC 1.13.12.2
   L-Lysine + O2 => CO2 + H+ + H2O + 5-Aminopentanamide  (cytosol)
   Genes: WP_081432631.1

2. APENTAMAH, EC 3.5.1.30
   H2O + 5-Aminopentanamide => 5-Aminopentanoate + Ammonia  (cytosol)
   Genes: WP_011887034.1

3. 5-aminopentanoate:2-oxoglutarate aminotransferase, EC 2.6.1.48
   2-Oxoglutarate + 5-Aminopentanoate <=> L-Glutamate + 5-Oxopentanoate  (cytosol)
   Genes: WP_041264476.1

4. Glutarate-semialdehyde:NAD+ oxidoreductase, EC 1.2.1.20
   H2O + Nicotinamide adenine dinucleotide + 5-Oxopentanoate => 2 H+ + Nicotinamide adenine dinucleotide - reduced + Glutarate  (cytosol)
   Genes: cspD or GD3902_RS15370 or WP_008880577.1

5. Glutaryl-CoA synthetase, EC 6.2.1.6
   ATP + Coenzyme A + Glutarate => ADP + Phosphate + Glutaryl-CoA  (cytosol)

6. Glutaryl-CoA dehydrogenase (citosol), EC 1.3.99.7
   Flavin adenine dinucleotide oxidized + H+ + Glutaryl-CoA => Crotonoyl-CoA + CO2 + Flavin adenine dinucleotide reduced  (cytosol)